Clusters of the STRING functional association network
Organism: Aegilops tauschii

Peptidase C1A, and Serpin family: A0A452XDM9 (Pept_C1 domain-containing protein); A0A452XK15 (Pept_C1 domain-containing protein); A0A452Y0P6 (SERPIN domain-containing protein); A0A452ZHI8 (Uncharacterized protein); A0A452ZQE4 (Uncharacterized protein); A0A452ZUF3 (Uncharacterized protein); A0A453A4Z0 (Pept_C1 domain-containing protein); A0A453A599 (Pept_C1 domain-containing protein); A0A453AE92 (Pept_C1 domain-containing protein); A0A453AKL4 (SERPIN domain-containing protein); A0A453ANL4 (SERPIN domain-containing protein); A0A453B027 (Pept_C1 domain-containing protein); A0A453B7Y2 (Uncharacterized protein); A0A453BRY9 (Uncharacterized protein); A0A453D439 (Pept_C1 domain-containing protein); A0A453D6D2 (SERPIN domain-containing protein); A0A453D862 (Uncharacterized protein); A0A453D8F1 (GRANULINS domain-containing protein); A0A453DCI1 (Pept_C1 domain-containing protein); A0A453DD36 (Uncharacterized protein); A0A453DDF7 (Uncharacterized protein); A0A453DDG9 (Uncharacterized protein); A0A453DIZ0 (Uncharacterized protein); A0A453E3V5 (Uncharacterized protein); A0A453HBH6 (Pept_C1 domain-containing protein); A0A453HE91 (SERPIN domain-containing protein); A0A453HP13 (Uncharacterized protein); A0A453J1A8 (SERPIN domain-containing protein); A0A453J932 (Pept_C1 domain-containing protein); A0A453J9C3 (Pept_C1 domain-containing protein); A0A453JTA9 (Inhibitor_I29 domain-containing protein); A0A453JTC9 (Pept_C1 domain-containing protein); A0A453KBB4 (Uncharacterized protein); A0A453KCV0 (Uncharacterized protein); A0A453KDG0 (Uncharacterized protein); A0A453LCN2 (SERPIN domain-containing protein); A0A453LG08 (Uncharacterized protein); A0A453MUG3 (Uncharacterized protein); A0A453MVT2 (SERPIN domain-containing protein); A0A453ND82 (SERPIN domain-containing protein); A0A453NJ66 (Inhibitor_I29 domain-containing protein); A0A453PU60 (Uncharacterized protein); A0A453QIM4 (Pept_C1 domain-containing protein); A0A453QQ92 (SERPIN domain-containing protein); A0A453RNS4 (Uncharacterized protein); A0A453T0L2 (Inhibitor_I29 domain-containing protein)
Peptidase C1A, and Saposin-like: A0A452XDM9 (Pept_C1 domain-containing protein); A0A452XK15 (Pept_C1 domain-containing protein); A0A452Y0P6 (SERPIN domain-containing protein); A0A452ZHI8 (Uncharacterized protein); A0A452ZQE4 (Uncharacterized protein); A0A452ZUF3 (Uncharacterized protein); A0A453A4Z0 (Pept_C1 domain-containing protein); A0A453A599 (Pept_C1 domain-containing protein); A0A453AE92 (Pept_C1 domain-containing protein); A0A453AKL4 (SERPIN domain-containing protein); A0A453ANL4 (SERPIN domain-containing protein); A0A453B027 (Pept_C1 domain-containing protein); A0A453B7Y2 (Uncharacterized protein); A0A453BRY9 (Uncharacterized protein); A0A453D439 (Pept_C1 domain-containing protein); A0A453D6D2 (SERPIN domain-containing protein); A0A453D862 (Uncharacterized protein); A0A453D8F1 (GRANULINS domain-containing protein); A0A453DD36 (Uncharacterized protein); A0A453DDF7 (Uncharacterized protein); A0A453DDG9 (Uncharacterized protein); A0A453DIZ0 (Uncharacterized protein); A0A453E3V5 (Uncharacterized protein); A0A453HBH6 (Pept_C1 domain-containing protein); A0A453HP13 (Uncharacterized protein); A0A453J932 (Pept_C1 domain-containing protein); A0A453J9C3 (Pept_C1 domain-containing protein); A0A453JTA9 (Inhibitor_I29 domain-containing protein); A0A453JTC9 (Pept_C1 domain-containing protein); A0A453KCV0 (Uncharacterized protein); A0A453KDG0 (Uncharacterized protein); A0A453LCN2 (SERPIN domain-containing protein); A0A453LG08 (Uncharacterized protein); A0A453MUG3 (Uncharacterized protein); A0A453MVT2 (SERPIN domain-containing protein); A0A453ND82 (SERPIN domain-containing protein); A0A453NJ66 (Inhibitor_I29 domain-containing protein); A0A453PU60 (Uncharacterized protein); A0A453QQ92 (SERPIN domain-containing protein); A0A453RNS4 (Uncharacterized protein); A0A453T0L2 (Inhibitor_I29 domain-containing protein)
Peptidase C1A, and Saposin-like: A0A452XDM9 (Pept_C1 domain-containing protein); A0A452XK15 (Pept_C1 domain-containing protein); A0A452Y0P6 (SERPIN domain-containing protein); A0A452ZHI8 (Uncharacterized protein); A0A452ZQE4 (Uncharacterized protein); A0A452ZUF3 (Uncharacterized protein); A0A453A4Z0 (Pept_C1 domain-containing protein); A0A453A599 (Pept_C1 domain-containing protein); A0A453AE92 (Pept_C1 domain-containing protein); A0A453B027 (Pept_C1 domain-containing protein); A0A453B7Y2 (Uncharacterized protein); A0A453BRY9 (Uncharacterized protein); A0A453D439 (Pept_C1 domain-containing protein); A0A453D6D2 (SERPIN domain-containing protein); A0A453D862 (Uncharacterized protein); A0A453D8F1 (GRANULINS domain-containing protein); A0A453DD36 (Uncharacterized protein); A0A453DDF7 (Uncharacterized protein); A0A453DDG9 (Uncharacterized protein); A0A453DIZ0 (Uncharacterized protein); A0A453E3V5 (Uncharacterized protein); A0A453HBH6 (Pept_C1 domain-containing protein); A0A453HP13 (Uncharacterized protein); A0A453J932 (Pept_C1 domain-containing protein); A0A453J9C3 (Pept_C1 domain-containing protein); A0A453JTA9 (Inhibitor_I29 domain-containing protein); A0A453JTC9 (Pept_C1 domain-containing protein); A0A453KCV0 (Uncharacterized protein); A0A453KDG0 (Uncharacterized protein); A0A453LCN2 (SERPIN domain-containing protein); A0A453LG08 (Uncharacterized protein); A0A453NJ66 (Inhibitor_I29 domain-containing protein); A0A453PU60 (Uncharacterized protein); A0A453RNS4 (Uncharacterized protein); A0A453T0L2 (Inhibitor_I29 domain-containing protein)
Peptidase C1A: A0A452XK15 (Pept_C1 domain-containing protein); A0A452ZHI8 (Uncharacterized protein); A0A452ZQE4 (Uncharacterized protein); A0A452ZUF3 (Uncharacterized protein); A0A453A4Z0 (Pept_C1 domain-containing protein); A0A453A599 (Pept_C1 domain-containing protein); A0A453AE92 (Pept_C1 domain-containing protein); A0A453B027 (Pept_C1 domain-containing protein); A0A453B7Y2 (Uncharacterized protein); A0A453BRY9 (Uncharacterized protein); A0A453D439 (Pept_C1 domain-containing protein); A0A453D862 (Uncharacterized protein); A0A453D8F1 (GRANULINS domain-containing protein); A0A453DD36 (Uncharacterized protein); A0A453DDF7 (Uncharacterized protein); A0A453DDG9 (Uncharacterized protein); A0A453DIZ0 (Uncharacterized protein); A0A453E3V5 (Uncharacterized protein); A0A453HBH6 (Pept_C1 domain-containing protein); A0A453HP13 (Uncharacterized protein); A0A453J932 (Pept_C1 domain-containing protein); A0A453J9C3 (Pept_C1 domain-containing protein); A0A453JTA9 (Inhibitor_I29 domain-containing protein); A0A453JTC9 (Pept_C1 domain-containing protein); A0A453KCV0 (Uncharacterized protein); A0A453KDG0 (Uncharacterized protein); A0A453LG08 (Uncharacterized protein); A0A453NJ66 (Inhibitor_I29 domain-containing protein); A0A453RNS4 (Uncharacterized protein); A0A453T0L2 (Inhibitor_I29 domain-containing protein)
Mixed, incl. Granulin, and Papain family cysteine protease: A0A452ZHI8 (Uncharacterized protein); A0A452ZQE4 (Uncharacterized protein); A0A452ZUF3 (Uncharacterized protein); A0A453A599 (Pept_C1 domain-containing protein); A0A453AE92 (Pept_C1 domain-containing protein); A0A453B027 (Pept_C1 domain-containing protein); A0A453B7Y2 (Uncharacterized protein); A0A453BRY9 (Uncharacterized protein); A0A453D439 (Pept_C1 domain-containing protein); A0A453D862 (Uncharacterized protein); A0A453D8F1 (GRANULINS domain-containing protein); A0A453DD36 (Uncharacterized protein); A0A453DDF7 (Uncharacterized protein); A0A453DDG9 (Uncharacterized protein); A0A453DIZ0 (Uncharacterized protein); A0A453E3V5 (Uncharacterized protein); A0A453HBH6 (Pept_C1 domain-containing protein); A0A453HP13 (Uncharacterized protein); A0A453J9C3 (Pept_C1 domain-containing protein); A0A453JTA9 (Inhibitor_I29 domain-containing protein); A0A453KCV0 (Uncharacterized protein); A0A453KDG0 (Uncharacterized protein); A0A453LG08 (Uncharacterized protein); A0A453NJ66 (Inhibitor_I29 domain-containing protein); A0A453RNS4 (Uncharacterized protein)
Mixed, incl. Granulin, and Saposin-like: A0A452ZHI8 (Uncharacterized protein); A0A452ZQE4 (Uncharacterized protein); A0A452ZUF3 (Uncharacterized protein); A0A453B027 (Pept_C1 domain-containing protein); A0A453B7Y2 (Uncharacterized protein); A0A453BRY9 (Uncharacterized protein); A0A453D439 (Pept_C1 domain-containing protein); A0A453D862 (Uncharacterized protein); A0A453D8F1 (GRANULINS domain-containing protein); A0A453DD36 (Uncharacterized protein); A0A453DDF7 (Uncharacterized protein); A0A453DDG9 (Uncharacterized protein); A0A453DIZ0 (Uncharacterized protein); A0A453E3V5 (Uncharacterized protein); A0A453HBH6 (Pept_C1 domain-containing protein); A0A453J9C3 (Pept_C1 domain-containing protein); A0A453KCV0 (Uncharacterized protein); A0A453KDG0 (Uncharacterized protein); A0A453LG08 (Uncharacterized protein); A0A453RNS4 (Uncharacterized protein)
Granulin, and Cysteine peptidase, histidine active site: A0A452ZHI8 (Uncharacterized protein); A0A453B027 (Pept_C1 domain-containing protein); A0A453B7Y2 (Uncharacterized protein); A0A453BRY9 (Uncharacterized protein); A0A453D439 (Pept_C1 domain-containing protein); A0A453D862 (Uncharacterized protein); A0A453D8F1 (GRANULINS domain-containing protein); A0A453DD36 (Uncharacterized protein); A0A453DDF7 (Uncharacterized protein); A0A453DDG9 (Uncharacterized protein); A0A453DIZ0 (Uncharacterized protein); A0A453KCV0 (Uncharacterized protein); A0A453KDG0 (Uncharacterized protein); A0A453LG08 (Uncharacterized protein); A0A453RNS4 (Uncharacterized protein)
Granulin, and Papain family cysteine protease: A0A452ZHI8 (Uncharacterized protein); A0A453B027 (Pept_C1 domain-containing protein); A0A453D439 (Pept_C1 domain-containing protein); A0A453D862 (Uncharacterized protein); A0A453DD36 (Uncharacterized protein); A0A453DDF7 (Uncharacterized protein); A0A453DDG9 (Uncharacterized protein); A0A453DIZ0 (Uncharacterized protein); A0A453KCV0 (Uncharacterized protein); A0A453RNS4 (Uncharacterized protein)
Mostly uncharacterized, incl. Cytochrome b/b6, C-terminal, and NADH-dehyrogenase subunit F, TMs, (complex I) C-terminus: A0A452XE23 (Proton_antipo_C domain-containing protein); A0A452XES3 (CYTB_CTER domain-containing protein); A0A452Z3Z4 (Uncharacterized protein); A0A453BJS2 (NAD(P)H-quinone oxidoreductase subunit I, chloroplastic); A0A453C6W8 (Complex1_49kDa domain-containing protein); A0A453CW20 (Uncharacterized protein); A0A453DEP3 (Oxidored_q6 domain-containing protein); A0A453F9Y8 (NAD(P)-bd_dom domain-containing protein); A0A453FQM6 (DUF1618 domain-containing protein); A0A453GJ82 (Uncharacterized protein); A0A453HUA1 (Complex1_30kDa domain-containing protein); A0A453NL37 (COX2_CUA domain-containing protein); A0A453P270 (Cytochrome c oxidase subunit 1); A0A453PF19 (Cytochrome c oxidase subunit 3); A0A453QWQ1 (NADH-ubiquinone oxidoreductase chain 3); A0A453RI89 (Uncharacterized protein)
Granulin, and Papain family cysteine protease: A0A452ZHI8 (Uncharacterized protein); A0A453B027 (Pept_C1 domain-containing protein); A0A453D439 (Pept_C1 domain-containing protein); A0A453DD36 (Uncharacterized protein); A0A453DIZ0 (Uncharacterized protein)
Mixed, incl. Plastoquinone, and NADH-ubiquinone oxidoreductase, 20 Kd subunit: A0A453BJS2 (NAD(P)H-quinone oxidoreductase subunit I, chloroplastic); A0A453C6W8 (Complex1_49kDa domain-containing protein); A0A453DEP3 (Oxidored_q6 domain-containing protein); A0A453HUA1 (Complex1_30kDa domain-containing protein); A0A453QWQ1 (NADH-ubiquinone oxidoreductase chain 3)
Serpin superfamily, domain 1, and Aminopeptidase N-like , N-terminal domain: A0A452YWG0 (ZnMc domain-containing protein); A0A452ZVA5 (SERPIN domain-containing protein); A0A453A3A1 (Uncharacterized protein); A0A453AAV7 (SERPIN domain-containing protein); A0A453C1D2 (SERPIN domain-containing protein); A0A453E6V4 (SERPIN domain-containing protein); A0A453FG89 (Uncharacterized protein); A0A453FWS0 (Photosystem II reaction center Psb28 protein); A0A453H0G5 (Aminopeptidase); A0A453HHP5 (SERPIN domain-containing protein); A0A453IZX8 (SERPIN domain-containing protein); A0A453JV46 (Aminopeptidase); A0A453KPI8 (Aminopeptidase); A0A453LXW2 (SERPIN domain-containing protein); A0A453M917 (Leuk-A4-hydro_C domain-containing protein); A0A453MDN7 (Photosystem II reaction center Psb28 protein); A0A453MVH9 (SERPIN domain-containing protein); A0A453MVI7 (SERPIN domain-containing protein); A0A453MVT8 (SERPIN domain-containing protein); A0A453P6H8 (Uncharacterized protein); A0A453QTW1 (Peptidase_S8 domain-containing protein)
Peptidase M1, alanine aminopeptidase/leukotriene A4 hydrolase, and Serpin superfamily, domain 1: A0A452ZVA5 (SERPIN domain-containing protein); A0A453AAV7 (SERPIN domain-containing protein); A0A453C1D2 (SERPIN domain-containing protein); A0A453E6V4 (SERPIN domain-containing protein); A0A453FG89 (Uncharacterized protein); A0A453H0G5 (Aminopeptidase); A0A453HHP5 (SERPIN domain-containing protein); A0A453JV46 (Aminopeptidase); A0A453KPI8 (Aminopeptidase); A0A453M917 (Leuk-A4-hydro_C domain-containing protein); A0A453MVI7 (SERPIN domain-containing protein); A0A453MVT8 (SERPIN domain-containing protein)
Peptidase M1, alanine aminopeptidase/leukotriene A4 hydrolase, and Serpin (serine protease inhibitor): A0A452ZVA5 (SERPIN domain-containing protein); A0A453H0G5 (Aminopeptidase); A0A453HHP5 (SERPIN domain-containing protein); A0A453M917 (Leuk-A4-hydro_C domain-containing protein); A0A453MVI7 (SERPIN domain-containing protein)
Mixed, incl. Psb28 protein, and Protein of unknown function DUF819: A0A452YWG0 (ZnMc domain-containing protein); A0A453FWS0 (Photosystem II reaction center Psb28 protein); A0A453LXW2 (SERPIN domain-containing protein); A0A453MDN7 (Photosystem II reaction center Psb28 protein); A0A453MVH9 (SERPIN domain-containing protein); A0A453P6H8 (Uncharacterized protein); A0A453QTW1 (Peptidase_S8 domain-containing protein)
Mixed, incl. Cytochrome b, and Cytochrome c oxidase subunit I domain: A0A452XES3 (CYTB_CTER domain-containing protein); A0A453NL37 (COX2_CUA domain-containing protein); A0A453P270 (Cytochrome c oxidase subunit 1); A0A453PF19 (Cytochrome c oxidase subunit 3); A0A453RI89 (Uncharacterized protein)
Mixed, incl. Ion transport protein, and FBD domain: A0A452XTM0 (Uncharacterized protein); A0A452XY75 (Cyclic nucleotide-binding domain-containing protein); A0A452ZGP6 (Cyclic nucleotide-binding domain-containing protein); A0A453AHS2 (Uncharacterized protein); A0A453AHU2 (Uncharacterized protein); A0A453AI20 (FBD domain-containing protein); A0A453BGL9 (Uncharacterized protein); A0A453BXE6 (Uncharacterized protein); A0A453CMY8 (Uncharacterized protein); A0A453CPM1 (Uncharacterized protein); A0A453CY65 (F-box domain-containing protein); A0A453D9C0 (Cyclic nucleotide-binding domain-containing protein); A0A453DSF7 (Uncharacterized protein); A0A453E4P4 (Uncharacterized protein); A0A453EKT4 (Uncharacterized protein); A0A453F034 (Uncharacterized protein); A0A453F0C9 (F-box domain-containing protein); A0A453F747 (Uncharacterized protein); A0A453FPA7 (Cyclic nucleotide-binding domain-containing protein); A0A453GH06 (FBD domain-containing protein); A0A453GHW5 (F-box domain-containing protein); A0A453GUD3 (Uncharacterized protein); A0A453H3T0 (Uncharacterized protein); A0A453HI64 (Cyclic nucleotide-binding domain-containing protein); A0A453HK14 (F-box domain-containing protein); A0A453HKG1 (Uncharacterized protein); A0A453HN71 (FBD domain-containing protein); A0A453ISN5 (F-box domain-containing protein); A0A453JQA0 (Uncharacterized protein); A0A453JUD9 (FBD domain-containing protein); A0A453JUK4 (FBD domain-containing protein); A0A453KXU3 (Cyclic nucleotide-binding domain-containing protein); A0A453L828 (F-box domain-containing protein); A0A453LJI8 (Uncharacterized protein); A0A453LJL8 (Uncharacterized protein); A0A453LM76 (Cyclic nucleotide-binding domain-containing protein); A0A453LQ79 (Cyclic nucleotide-binding domain-containing protein); A0A453LUT0 (Cyclic nucleotide-binding domain-containing protein); A0A453M7W4 (Uncharacterized protein); A0A453MWG6 (Uncharacterized protein); A0A453N0B2 (FBD domain-containing protein); A0A453N375 (Uncharacterized protein); A0A453N9W7 (Uncharacterized protein); A0A453N9X2 (F-box domain-containing protein); A0A453P0G7 (Cyclic nucleotide-binding domain-containing protein); A0A453P4I1 (Cyclic nucleotide-binding domain-containing protein); A0A453PH39 (FBD domain-containing protein); A0A453PNT3 (Ion_trans domain-containing protein); A0A453PVZ1 (F-box domain-containing protein); A0A453Q3W2 (F-box domain-containing protein); A0A453QQB6 (FBD domain-containing protein); A0A453QZB7 (Cyclic nucleotide-binding domain-containing protein); A0A453RPN0 (F-box domain-containing protein); A0A453RZ21 (F-box domain-containing protein); A0A453RZ54 (Uncharacterized protein); A0A453S6A5 (F-box domain-containing protein); A0A453SFY8 (Uncharacterized protein); A0A453T5A1 (Uncharacterized protein)
Mixed, incl. Ion transport protein, and FBD domain: A0A452XTM0 (Uncharacterized protein); A0A452XY75 (Cyclic nucleotide-binding domain-containing protein); A0A452ZGP6 (Cyclic nucleotide-binding domain-containing protein); A0A453AHS2 (Uncharacterized protein); A0A453AHU2 (Uncharacterized protein); A0A453AI20 (FBD domain-containing protein); A0A453BXE6 (Uncharacterized protein); A0A453CMY8 (Uncharacterized protein); A0A453CPM1 (Uncharacterized protein); A0A453CY65 (F-box domain-containing protein); A0A453D9C0 (Cyclic nucleotide-binding domain-containing protein); A0A453EKT4 (Uncharacterized protein); A0A453F034 (Uncharacterized protein); A0A453F0C9 (F-box domain-containing protein); A0A453F747 (Uncharacterized protein); A0A453FPA7 (Cyclic nucleotide-binding domain-containing protein); A0A453GH06 (FBD domain-containing protein); A0A453GHW5 (F-box domain-containing protein); A0A453H3T0 (Uncharacterized protein); A0A453HI64 (Cyclic nucleotide-binding domain-containing protein); A0A453HK14 (F-box domain-containing protein); A0A453HKG1 (Uncharacterized protein); A0A453HN71 (FBD domain-containing protein); A0A453ISN5 (F-box domain-containing protein); A0A453JQA0 (Uncharacterized protein); A0A453JUD9 (FBD domain-containing protein); A0A453JUK4 (FBD domain-containing protein); A0A453KXU3 (Cyclic nucleotide-binding domain-containing protein); A0A453L828 (F-box domain-containing protein); A0A453LJI8 (Uncharacterized protein); A0A453LJL8 (Uncharacterized protein); A0A453LM76 (Cyclic nucleotide-binding domain-containing protein); A0A453LQ79 (Cyclic nucleotide-binding domain-containing protein); A0A453LUT0 (Cyclic nucleotide-binding domain-containing protein); A0A453M7W4 (Uncharacterized protein); A0A453MWG6 (Uncharacterized protein); A0A453N0B2 (FBD domain-containing protein); A0A453N375 (Uncharacterized protein); A0A453N9W7 (Uncharacterized protein); A0A453N9X2 (F-box domain-containing protein); A0A453P0G7 (Cyclic nucleotide-binding domain-containing protein); A0A453P4I1 (Cyclic nucleotide-binding domain-containing protein); A0A453PH39 (FBD domain-containing protein); A0A453PNT3 (Ion_trans domain-containing protein); A0A453Q3W2 (F-box domain-containing protein); A0A453QQB6 (FBD domain-containing protein); A0A453QZB7 (Cyclic nucleotide-binding domain-containing protein); A0A453RPN0 (F-box domain-containing protein); A0A453RZ21 (F-box domain-containing protein); A0A453RZ54 (Uncharacterized protein); A0A453S6A5 (F-box domain-containing protein); A0A453SFY8 (Uncharacterized protein); A0A453T5A1 (Uncharacterized protein)
Mixed, incl. Ion transport protein, and FBD domain: A0A452XTM0 (Uncharacterized protein); A0A452XY75 (Cyclic nucleotide-binding domain-containing protein); A0A452ZGP6 (Cyclic nucleotide-binding domain-containing protein); A0A453AHS2 (Uncharacterized protein); A0A453AHU2 (Uncharacterized protein); A0A453AI20 (FBD domain-containing protein); A0A453CMY8 (Uncharacterized protein); A0A453CPM1 (Uncharacterized protein); A0A453CY65 (F-box domain-containing protein); A0A453D9C0 (Cyclic nucleotide-binding domain-containing protein); A0A453EKT4 (Uncharacterized protein); A0A453F034 (Uncharacterized protein); A0A453F747 (Uncharacterized protein); A0A453FPA7 (Cyclic nucleotide-binding domain-containing protein); A0A453GH06 (FBD domain-containing protein); A0A453GHW5 (F-box domain-containing protein); A0A453H3T0 (Uncharacterized protein); A0A453HI64 (Cyclic nucleotide-binding domain-containing protein); A0A453HK14 (F-box domain-containing protein); A0A453HKG1 (Uncharacterized protein); A0A453ISN5 (F-box domain-containing protein); A0A453JUD9 (FBD domain-containing protein); A0A453JUK4 (FBD domain-containing protein); A0A453KXU3 (Cyclic nucleotide-binding domain-containing protein); A0A453L828 (F-box domain-containing protein); A0A453LJL8 (Uncharacterized protein); A0A453LM76 (Cyclic nucleotide-binding domain-containing protein); A0A453LQ79 (Cyclic nucleotide-binding domain-containing protein); A0A453LUT0 (Cyclic nucleotide-binding domain-containing protein); A0A453M7W4 (Uncharacterized protein); A0A453MWG6 (Uncharacterized protein); A0A453N0B2 (FBD domain-containing protein); A0A453N375 (Uncharacterized protein); A0A453N9W7 (Uncharacterized protein); A0A453N9X2 (F-box domain-containing protein); A0A453P0G7 (Cyclic nucleotide-binding domain-containing protein); A0A453P4I1 (Cyclic nucleotide-binding domain-containing protein); A0A453PH39 (FBD domain-containing protein); A0A453PNT3 (Ion_trans domain-containing protein); A0A453Q3W2 (F-box domain-containing protein); A0A453QQB6 (FBD domain-containing protein); A0A453QZB7 (Cyclic nucleotide-binding domain-containing protein); A0A453RPN0 (F-box domain-containing protein); A0A453RZ21 (F-box domain-containing protein); A0A453RZ54 (Uncharacterized protein); A0A453S6A5 (F-box domain-containing protein); A0A453SFY8 (Uncharacterized protein); A0A453T5A1 (Uncharacterized protein)
Mixed, incl. Ion transport protein, and AT1G29970-like: A0A452XTM0 (Uncharacterized protein); A0A452XY75 (Cyclic nucleotide-binding domain-containing protein); A0A452ZGP6 (Cyclic nucleotide-binding domain-containing protein); A0A453AHS2 (Uncharacterized protein); A0A453AHU2 (Uncharacterized protein); A0A453AI20 (FBD domain-containing protein); A0A453CMY8 (Uncharacterized protein); A0A453CPM1 (Uncharacterized protein); A0A453CY65 (F-box domain-containing protein); A0A453D9C0 (Cyclic nucleotide-binding domain-containing protein); A0A453EKT4 (Uncharacterized protein); A0A453F034 (Uncharacterized protein); A0A453F747 (Uncharacterized protein); A0A453FPA7 (Cyclic nucleotide-binding domain-containing protein); A0A453GH06 (FBD domain-containing protein); A0A453H3T0 (Uncharacterized protein); A0A453HI64 (Cyclic nucleotide-binding domain-containing protein); A0A453HK14 (F-box domain-containing protein); A0A453HKG1 (Uncharacterized protein); A0A453ISN5 (F-box domain-containing protein); A0A453JUD9 (FBD domain-containing protein); A0A453JUK4 (FBD domain-containing protein); A0A453KXU3 (Cyclic nucleotide-binding domain-containing protein); A0A453L828 (F-box domain-containing protein); A0A453LJL8 (Uncharacterized protein); A0A453LM76 (Cyclic nucleotide-binding domain-containing protein); A0A453LQ79 (Cyclic nucleotide-binding domain-containing protein); A0A453LUT0 (Cyclic nucleotide-binding domain-containing protein); A0A453M7W4 (Uncharacterized protein); A0A453N375 (Uncharacterized protein); A0A453N9W7 (Uncharacterized protein); A0A453P0G7 (Cyclic nucleotide-binding domain-containing protein); A0A453P4I1 (Cyclic nucleotide-binding domain-containing protein); A0A453PH39 (FBD domain-containing protein); A0A453PNT3 (Ion_trans domain-containing protein); A0A453Q3W2 (F-box domain-containing protein); A0A453QZB7 (Cyclic nucleotide-binding domain-containing protein); A0A453RPN0 (F-box domain-containing protein); A0A453RZ21 (F-box domain-containing protein); A0A453RZ54 (Uncharacterized protein); A0A453S6A5 (F-box domain-containing protein); A0A453SFY8 (Uncharacterized protein); A0A453T5A1 (Uncharacterized protein)
Mixed, incl. Ion transport protein, and AT1G29970-like: A0A452XTM0 (Uncharacterized protein); A0A452XY75 (Cyclic nucleotide-binding domain-containing protein); A0A452ZGP6 (Cyclic nucleotide-binding domain-containing protein); A0A453AHS2 (Uncharacterized protein); A0A453AHU2 (Uncharacterized protein); A0A453AI20 (FBD domain-containing protein); A0A453CMY8 (Uncharacterized protein); A0A453CPM1 (Uncharacterized protein); A0A453CY65 (F-box domain-containing protein); A0A453D9C0 (Cyclic nucleotide-binding domain-containing protein); A0A453EKT4 (Uncharacterized protein); A0A453F034 (Uncharacterized protein); A0A453F747 (Uncharacterized protein); A0A453FPA7 (Cyclic nucleotide-binding domain-containing protein); A0A453H3T0 (Uncharacterized protein); A0A453HI64 (Cyclic nucleotide-binding domain-containing protein); A0A453HK14 (F-box domain-containing protein); A0A453HKG1 (Uncharacterized protein); A0A453JUD9 (FBD domain-containing protein); A0A453JUK4 (FBD domain-containing protein); A0A453KXU3 (Cyclic nucleotide-binding domain-containing protein); A0A453L828 (F-box domain-containing protein); A0A453LJL8 (Uncharacterized protein); A0A453LM76 (Cyclic nucleotide-binding domain-containing protein); A0A453LQ79 (Cyclic nucleotide-binding domain-containing protein); A0A453LUT0 (Cyclic nucleotide-binding domain-containing protein); A0A453M7W4 (Uncharacterized protein); A0A453N375 (Uncharacterized protein); A0A453P0G7 (Cyclic nucleotide-binding domain-containing protein); A0A453P4I1 (Cyclic nucleotide-binding domain-containing protein); A0A453PNT3 (Ion_trans domain-containing protein); A0A453Q3W2 (F-box domain-containing protein); A0A453QZB7 (Cyclic nucleotide-binding domain-containing protein); A0A453RZ21 (F-box domain-containing protein); A0A453RZ54 (Uncharacterized protein); A0A453S6A5 (F-box domain-containing protein); A0A453SFY8 (Uncharacterized protein); A0A453T5A1 (Uncharacterized protein)
